Propanoate metabolism in Schizosaccharomyces pombe
Subsystem of ecModel_batch_curated (Yeast-Species-GEMs, ec_Schizosaccharomyces_pombe_GEM), a genome-scale metabolic model of Schizosaccharomyces pombe. It holds 29 reactions and 19 genes.

1. 4-aminobutyrate transaminase (No1) (r_0068No1)
   2-oxoglutarate + gamma-aminobutyrate + 1.8038e-05 prot_O13837 → L-glutamate + succinic semialdehyde  (cytoplasm)
   Genes: GABAT_SCHPO

2. acetyl-CoA synthetase (No1) (r_0112No1)
   acetate + ATP + CoA + 4.1708e-06 prot_P78773 → acetyl-CoA + AMP + diphosphate  (cytoplasm)
   Genes: ACSA_SCHPO

3. acetyl-CoA C-acetyltransferase (No1) (r_0103No1)
   2 acetyl-CoA + 3.0864e-07 prot_Q9UQW6 → acetoacetyl-CoA + CoA  (cytoplasm)
   Genes: THIL_SCHPO

4. acetyl-CoA C-acetyltransferase (reversible) (No1) (r_0103_REVNo1)
   acetoacetyl-CoA + CoA + 2.7778e-07 prot_Q9UQW6 → 2 acetyl-CoA  (cytoplasm)
   Genes: THIL_SCHPO

5. acetyl-CoA carboxylase, reaction (No1) (r_0109No1)
   acetyl-CoA + ATP + bicarbonate + 4.5687e-05 prot_P78820 + 4.5687e-05 prot_O14353 → ADP + H+ + malonyl-CoA + phosphate  (cytoplasm)
   Genes: BPL1_SCHPO and ACAC_SCHPO

6. acetyl-CoA synthetase (No1) (r_0113No1)
   acetate [mitochondrion] + ATP [mitochondrion] + CoA [mitochondrion] + 4.1708e-06 prot_P78773 [cytoplasm] → acetyl-CoA [mitochondrion] + AMP [mitochondrion] + diphosphate [mitochondrion]
   Genes: ACSA_SCHPO

7. acetyl-CoA C-acetyltransferase (No1) (r_0104No1)
   2 acetyl-CoA [mitochondrion] + 3.0864e-07 prot_Q9UQW6 [cytoplasm] → acetoacetyl-CoA [mitochondrion] + CoA [mitochondrion]
   Genes: THIL_SCHPO

8. acetyl-CoA C-acetyltransferase (reversible) (No1) (r_0104_REVNo1)
   acetoacetyl-CoA [mitochondrion] + CoA [mitochondrion] + 2.7778e-07 prot_Q9UQW6 [cytoplasm] → 2 acetyl-CoA [mitochondrion]
   Genes: THIL_SCHPO

9. acetyl-Coa carboxylase (No1) (r_0108No1)
   acetyl-CoA [mitochondrion] + ATP [mitochondrion] + bicarbonate [mitochondrion] + 2.354e-05 prot_P78820 [cytoplasm] → ADP [mitochondrion] + H+ [mitochondrion] + malonyl-CoA [mitochondrion] + phosphate [mitochondrion]
   Genes: ACAC_SCHPO

10. acetyl-CoA synthetase nuclear (No1) (r_0114No1)
   acetate [nucleus] + ATP [nucleus] + CoA [nucleus] + 4.1708e-06 prot_P78773 [cytoplasm] → acetyl-CoA [nucleus] + AMP [nucleus] + diphosphate [nucleus]
   Genes: ACSA_SCHPO

11. glycine cleavage system (No1) (r_0501No1)
   L-glycine [mitochondrion] + NAD [mitochondrion] + THF [mitochondrion] + 3.0899e-07 prot_O00087 [cytoplasm] + 3.0899e-07 prot_O14110 [cytoplasm] + 3.0899e-07 prot_Q09785 [cytoplasm] + 3.0899e-07 prot_Q9HDV9 [cytoplasm] → 5,10-methylenetetrahydrofolate [mitochondrion] + ammonium [mitochondrion] + CO2 [mitochondrion] + NADH [mitochondrion]
   Genes: GCSH_SCHPO and GCST_SCHPO and DLDH_SCHPO and GCSP_SCHPO

12. L-lactaldehyde:NADP+ 1-oxidoreductase (arm) (arm_r_0688)
   H+ + methylglyoxal + NADPH → pmet_r_0688  (cytoplasm)
   Genes: YAUB_SCHPO or YKJ7_SCHPO

13. L-lactaldehyde:NADP+ 1-oxidoreductase (No1) (r_0688No1)
   2.073e-05 prot_Q10166 + pmet_r_0688 → (S)-lactaldehyde + NADP(+)  (cytoplasm)
   Genes: YAUB_SCHPO

14. L-lactaldehyde:NADP+ 1-oxidoreductase (No2) (r_0688No2)
   pmet_r_0688 + 7.716e-08 prot_Q9UT59 → (S)-lactaldehyde + NADP(+)  (cytoplasm)
   Genes: YKJ7_SCHPO

15. pyruvate dehydrogenase (No1) (r_0961No1)
   CoA [mitochondrion] + NAD [mitochondrion] + pyruvate [mitochondrion] + 3.9739e-06 prot_O00087 [cytoplasm] + 3.9739e-06 prot_O59816 [cytoplasm] + 3.9739e-06 prot_O94709 [cytoplasm] + 3.9739e-06 prot_Q09171 [cytoplasm] + 3.9739e-06 prot_Q10489 [cytoplasm] → acetyl-CoA [mitochondrion] + CO2 [mitochondrion] + NADH [mitochondrion]
   Genes: ODPB_SCHPO and ODPA_SCHPO and DLDH_SCHPO and ODPX_SCHPO and ODP2_SCHPO

16. tetrahydrofolate aminomethyltransferase (No1) (r_1030No1)
   5,10-methenyl-THF [mitochondrion] + H2O [mitochondrion] + 3.0899e-07 prot_O00087 [cytoplasm] + 3.0899e-07 prot_O14110 [cytoplasm] + 3.0899e-07 prot_Q09785 [cytoplasm] + 3.0899e-07 prot_Q9HDV9 [cytoplasm] → 5-formyltetrahydrofolic acid [mitochondrion] + H+ [mitochondrion]
   Genes: GCSH_SCHPO and GCST_SCHPO and DLDH_SCHPO and GCSP_SCHPO

17. glycine-cleavage complex (lipoamide) (No1) (r_0504No1)
   H+ [mitochondrion] + L-glycine [mitochondrion] + lipoamide [mitochondrion] + 4.2801e-07 prot_O00087 [cytoplasm] + 4.2801e-07 prot_O14110 [cytoplasm] + 4.2801e-07 prot_Q09785 [cytoplasm] + 4.2801e-07 prot_Q9HDV9 [cytoplasm] → CO2 [mitochondrion] + S(8)-aminomethyldihydrolipoamide [mitochondrion]
   Genes: GCSH_SCHPO and GCST_SCHPO and DLDH_SCHPO and GCSP_SCHPO

18. glycine-cleavage system (lipoamide) (No1) (r_0509No1)
   S(8)-aminomethyldihydrolipoamide [mitochondrion] + THF [mitochondrion] + 3.0899e-07 prot_O00087 [cytoplasm] + 3.0899e-07 prot_O14110 [cytoplasm] + 3.0899e-07 prot_Q09785 [cytoplasm] + 3.0899e-07 prot_Q9HDV9 [cytoplasm] → 5,10-methylenetetrahydrofolate [mitochondrion] + ammonium [mitochondrion] + dihydrolipoamide [mitochondrion]
   Genes: GCSH_SCHPO and GCST_SCHPO and DLDH_SCHPO and GCSP_SCHPO

19. glycine-cleavage complex (lipoamide) (arm) (arm_r_0505)
   dihydrolipoamide + NAD → pmet_r_0505  (mitochondrion)
   Genes: (GCSH_SCHPO and GCST_SCHPO and DLDH_SCHPO and GCSP_SCHPO) or (ODO2_SCHPO and DLDH_SCHPO and ODO1_SCHPO)

20. glycine-cleavage complex (lipoamide) (No1) (r_0505No1)
   3.0899e-07 prot_O00087 [cytoplasm] + 3.0899e-07 prot_O14110 [cytoplasm] + 3.0899e-07 prot_Q09785 [cytoplasm] + 3.0899e-07 prot_Q9HDV9 [cytoplasm] + pmet_r_0505 [mitochondrion] → H+ [mitochondrion] + lipoamide [mitochondrion] + NADH [mitochondrion]
   Genes: GCSH_SCHPO and GCST_SCHPO and DLDH_SCHPO and GCSP_SCHPO

21. oxoglutarate dehydrogenase (lipoamide) (No1) (r_0832No1)
   2-oxoglutarate [mitochondrion] + H+ [mitochondrion] + lipoamide [mitochondrion] + 4.2801e-07 prot_O00087 [cytoplasm] + 4.2801e-07 prot_O74378 [cytoplasm] + 4.2801e-07 prot_O94681 [cytoplasm] → CO2 [mitochondrion] + S(8)-succinyldihydrolipoamide [mitochondrion]
   Genes: ODO2_SCHPO and DLDH_SCHPO and ODO1_SCHPO

22. oxoglutarate dehydrogenase (dihydrolipoamide S-succinyltransferase) (No1) (r_0831No1)
   CoA [mitochondrion] + S(8)-succinyldihydrolipoamide [mitochondrion] + 3.0899e-07 prot_O00087 [cytoplasm] + 3.0899e-07 prot_O74378 [cytoplasm] + 3.0899e-07 prot_O94681 [cytoplasm] → dihydrolipoamide [mitochondrion] + succinyl-CoA [mitochondrion]
   Genes: ODO2_SCHPO and DLDH_SCHPO and ODO1_SCHPO

23. succinate-CoA ligase (ADP-forming) (No1) (r_1022No1)
   ADP [mitochondrion] + phosphate [mitochondrion] + succinyl-CoA [mitochondrion] + 1.382e-06 prot_O13750 [cytoplasm] + 1.382e-06 prot_O94415 [cytoplasm] → ATP [mitochondrion] + CoA [mitochondrion] + succinate [mitochondrion]
   Genes: SUCB_SCHPO and SUCA_SCHPO

24. glycine-cleavage complex (lipoamide) (No2) (r_0505No2)
   3.0899e-07 prot_O00087 [cytoplasm] + pmet_r_0505 [mitochondrion] + 3.0899e-07 prot_O74378 [cytoplasm] + 3.0899e-07 prot_O94681 [cytoplasm] → H+ [mitochondrion] + lipoamide [mitochondrion] + NADH [mitochondrion]
   Genes: ODO2_SCHPO and DLDH_SCHPO and ODO1_SCHPO

25. glycine-cleavage complex (lipoylprotein) (No1) (r_0506No1)
   H+ [mitochondrion] + L-glycine [mitochondrion] + lipoylprotein [mitochondrion] + 3.0899e-07 prot_O00087 [cytoplasm] + 3.0899e-07 prot_O14110 [cytoplasm] + 3.0899e-07 prot_Q09785 [cytoplasm] + 3.0899e-07 prot_Q9HDV9 [cytoplasm] → CO2 [mitochondrion] + S(8)-aminomethyldihydrolipoylprotein [mitochondrion]
   Genes: GCSH_SCHPO and GCST_SCHPO and DLDH_SCHPO and GCSP_SCHPO

26. glycine-cleavage complex (lipoylprotein) (No1) (r_0507No1)
   S(8)-aminomethyldihydrolipoylprotein [mitochondrion] + THF [mitochondrion] + 3.0899e-07 prot_O00087 [cytoplasm] + 3.0899e-07 prot_O14110 [cytoplasm] + 3.0899e-07 prot_Q09785 [cytoplasm] + 3.0899e-07 prot_Q9HDV9 [cytoplasm] → 5,10-methylenetetrahydrofolate [mitochondrion] + ammonium [mitochondrion] + dihydrolipoylprotein [mitochondrion]
   Genes: GCSH_SCHPO and GCST_SCHPO and DLDH_SCHPO and GCSP_SCHPO

27. glycine-cleavage complex (lipoylprotein) (No1) (r_0508No1)
   dihydrolipoylprotein [mitochondrion] + NAD [mitochondrion] + 3.0899e-07 prot_O00087 [cytoplasm] + 3.0899e-07 prot_O14110 [cytoplasm] + 3.0899e-07 prot_Q09785 [cytoplasm] + 3.0899e-07 prot_Q9HDV9 [cytoplasm] → H+ [mitochondrion] + lipoylprotein [mitochondrion] + NADH [mitochondrion]
   Genes: GCSH_SCHPO and GCST_SCHPO and DLDH_SCHPO and GCSP_SCHPO

28. itaconate-CoA ligase (ADP-forming) (No1) (r_0668No1)
   ATP [mitochondrion] + CoA [mitochondrion] + itaconate [mitochondrion] + 4.7241e-06 prot_O13750 [cytoplasm] + 4.7241e-06 prot_O94415 [cytoplasm] → ADP [mitochondrion] + itaconyl-CoA [mitochondrion] + phosphate [mitochondrion]
   Genes: SUCB_SCHPO and SUCA_SCHPO

29. itaconate-CoA ligase (ADP-forming) (reversible) (No1) (r_0668_REVNo1)
   ADP [mitochondrion] + itaconyl-CoA [mitochondrion] + phosphate [mitochondrion] + 1.2626e-05 prot_O13750 [cytoplasm] + 1.2626e-05 prot_O94415 [cytoplasm] → ATP [mitochondrion] + CoA [mitochondrion] + itaconate [mitochondrion]
   Genes: SUCB_SCHPO and SUCA_SCHPO